Ascorbate and aldarate metabolism - Pseudomonadaceae bacterium T75
KEGG pathway pbau00053
Organism: Pseudomonadaceae bacterium T75 (Prokaryotes > Bacteria > other Gammaproteobacteria > unclassified Pseudomonadaceae)
Genes are placed on KEGG's reference pathway by orthology. The organism may not use every step.
Class: Metabolism > Carbohydrate metabolism

[Reactions]
- UDP-glucose => UDP-glucuronate. UDP-glucose + H2O + 2 NAD+ <=> UDP-glucuronate + 2 NADH + 2 H+ (R00286, EC 1.1.1.22). Catalysed by UDPglucose 6-dehydrogenase: OS670_07005.
- D-Glucarate <=> 5-Dehydro-4-deoxy-D-glucarate. D-Glucarate <=> 5-Dehydro-4-deoxy-D-glucarate + H2O (R02752, EC 4.2.1.40). Catalysed by glucarate dehydratase: gudD (OS670_03185), OS670_03200.
- 5-Dehydro-4-deoxy-D-glucarate <=> 2,5-Dioxopentanoate. 5-Dehydro-4-deoxy-D-glucarate <=> 2,5-Dioxopentanoate + H2O + CO2 (R02279, EC 4.2.1.41). Catalysed by 5-dehydro-4-deoxyglucarate dehydratase: kdgD (OS670_03195).
- 2,5-Dioxopentanoate <=> 2-Oxoglutarate. 2,5-Dioxopentanoate + NADP+ + H2O <=> 2-Oxoglutarate + NADPH + H+ (R00264, EC 1.2.1.26). Catalysed by 2,5-dioxopentanoate dehydrogenase: OS670_04490.
- D-Glucarate <=> 2-Dehydro-3-deoxy-D-glucarate. D-Glucarate <=> 2-Dehydro-3-deoxy-D-glucarate + H2O (R08056, EC 4.2.1.40). Catalysed by glucarate dehydratase: gudD, OS670_03200.
- D-Galacturonate => D-Galactaro-1,5-lactone. D-Galacturonate + NAD+ <=> D-Galactaro-1,5-lactone + NADH + H+ (R10841, EC 1.1.1.203). Catalysed by uronate dehydrogenase: OS670_03205.
- L-Arabinonate <=> 2-Dehydro-3-deoxy-L-arabinonate. L-Arabinonate <=> 2-Dehydro-3-deoxy-L-arabinonate + H2O (R02522, EC 4.2.1.25). Catalysed by L-arabonate dehydrase: OS670_04420.
- D-Galactarate <=> 5-Dehydro-4-deoxy-D-glucarate. D-Galactarate <=> 5-Dehydro-4-deoxy-D-glucarate + H2O (R05608, EC 4.2.1.42). Catalysed by galactarate dehydratase: garD (OS670_03180).
